Protein biosynthesis > ribosome biogenesis > small ribosomal subunit (SSU) > SSU proteome > component RPS6
Amborella trichopoda, MapMan bin assignment (PLAZA 5.0)

Identifier: 17.1.3.1.7
Parent bin: Protein biosynthesis > ribosome biogenesis > small ribosomal subunit (SSU) > SSU proteome

Genes assigned to this bin (3):
- ATR1127G010
- ATR0782G095
- ATR0829G082
